Mureine biosynthesis in Maribellus comscasis WC007

Genome GCF_009762775.1 (Bacteroidota); 11 of 11 orthologous groups present.

- MurA, UDP-N-acetylglucosamine enolpyruvyl transferase (COG0766; EC 2.5.1.7): GM418_RS04645 (WP_158863632.1, 434 aa)
  phosphoenolpyruvate + UDP-N-acetyl-alpha-D-glucosamine = UDP-N-acetyl-3-O-(1-carboxyvinyl)-alpha-D-glucosamine + phosphate
- MurB, UDP-N-acetylmuramate dehydrogenase (COG0812; 1.3.1.98): GM418_RS04740 (WP_158863667.1, 338 aa)
  UDP-N-acetyl-alpha-D-muramate + NADP(+) = UDP-N-acetyl-3-O-(1-carboxyvinyl)-alpha-D-glucosamine + NADPH + H(+)
- MurC, UDP-N-acetylmuramate-alanine ligase (COG0773; EC 6.3.2.8): GM418_RS06790 (WP_158864435.1, 461 aa)
  UDP-N-acetyl-alpha-D-muramate + L-alanine + ATP = UDP-N-acetyl-alpha-D-muramoyl-L-alanine + ADP + phosphate + H(+)
- MurD, UDP-N-acetylmuramoylalanine-D-glutamate ligase (COG0771; EC 6.3.2.9): GM418_RS06805 (WP_158864441.1, 445 aa)
  UDP-N-acetyl-alpha-D-muramoyl-L-alanine + D-glutamate + ATP = UDP-N-acetyl-alpha-D-muramoyl-L-alanyl-D-glutamate + ADP + phosphate + H(+)
- MurE, UDP-N-acetylmuramyl tripeptide synthase (COG0769; EC 6.3.2.13): GM418_RS06815 (WP_158864445.1, 485 aa)
  UDP-N-acetyl-alpha-D-muramoyl-L-alanyl-D-glutamate + meso-2,6-diaminopimelate + ATP = UDP-N-acetyl-alpha-D-muramoyl-L-alanyl-gamma-D-glutamyl-meso-2,6-diaminopimelate + ADP + phosphate + H(+)
- MurF, UDP-N-acetylmuramyl pentapeptide synthase (COG0770; EC 6.3.2.10): GM418_RS16190 (WP_158868153.1, 824 aa), GM418_RS25290 (WP_158870143.1, 525 aa)
  UDP-N-acetyl-alpha-D-muramoyl-L-alanyl-gamma-D-glutamyl-L-lysine + D-alanyl-D-alanine + ATP = UDP-N-acetyl-alpha-D-muramoyl-L-alanyl-gamma-D-glutamyl-L-lysyl-D-alanyl-D-alanine + ADP + phosphate + H(+)
- Rfe, UDP-N-acetylmuramyl pentapeptide phosphotransferase/UDP-N-acetylglucosamine-1-phosphate transferase (COG0472; EC 2.7.8.13): GM418_RS06810 (WP_158864443.1, 416 aa), GM418_RS23195 (WP_158869589.1, 405 aa), GM418_RS23685 (WP_158869678.1, 359 aa)
  UDP-N-acetyl-alpha-D-muramoyl-L-alanyl-gamma-D-glutamyl-L-lysyl-D-alanyl-D-alanine + di-trans,octa-cis-undecaprenyl phosphate = Mur2Ac(oyl-L-Ala-gamma-D-Glu-L-Lys-D-Ala-D-Ala)-di-trans,octa-cis-undecaprenyl diphosphate + UMP
- MurG, UDP-N-acetylglucosamine:LPS N-acetylglucosamine transferase (COG0707; EC 2.4.1.227): GM418_RS06795 (WP_158864437.1, 366 aa)
  Mur2Ac(oyl-L-Ala-gamma-D-Glu-L-Lys-D-Ala-D-Ala)-di-trans,octa-cis-undecaprenyl diphosphate + UDP-N-acetyl-alpha-D-glucosamine = beta-D-GlcNAc-(1->4)-Mur2Ac(oyl-L-Ala-gamma-D-Glu-L-Lys-D-Ala-D-Ala)-di-trans,octa-cis-undecaprenyl diphosphate + UDP + H(+)
- MurI, Glutamate racemase (COG0796; EC 5.1.1.3): GM418_RS18035 (WP_158868642.1, 275 aa)
  L-glutamate = D-glutamate
- DdlA, D-alanine-D-alanine ligase (COG1181; EC 6.3.2.4): GM418_RS25285 (WP_158870141.1, 388 aa)
  2 D-alanine + ATP = D-alanyl-D-alanine + ADP + phosphate + H(+)
- Alr, Alanine racemase (COG0787; EC 5.1.1.1): GM418_RS16190 (WP_158868153.1, 824 aa)
  L-alanine = D-alanine
